Tetrahydrobiopterin biosynthesis in Caenorhabditis brenneri

Class: Cofactor biosynthesis. Proteins placed by automatic annotation (unreviewed entries).

Other members. Genes: Cbn-ptps-1 (CAEBREN_17708, G0MNU0)
